Pyrimidine metabolism in Sciscionella marina DSM 45152
Subsystem of EMBL GEMs Sciscionella marina DSM 45152, a genome-scale metabolic model of Sciscionella marina DSM 45152. It holds 3 reactions and 2 genes.
The model file names no subsystems; reactions are grouped by the subsystem or pathway that their identifiers have in BiGG, VMH, KEGG or MetaCyc, so a group may be only a fragment of its pathway.

1. DCTP deaminase (DCTPD2), EC 3.5.4.13
   CTP + H+ + H2O → Ammonium + UTP  (cytosol)
   Genes: WP_020496775.1

2. ITP:cytidine 5'-phosphotransferase (ITCY), EC 2.7.1.48
   Cytidine + ITP → CMP + H+ + IDP  (cytosol)
   Genes: WP_026197353.1

3. Uridine kinase (ITP:Uridine) (URIK3), EC 2.7.1.48
   ITP + Uridine → H+ + IDP + UMP  (cytosol)
   Genes: WP_026197353.1